Propanoate metabolism - Vagococcus carniphilus
KEGG pathway vcp00640
Organism: Vagococcus carniphilus (Prokaryotes > Bacteria > Bacilli > Vagococcus)
Derived from the reference map by orthology, which does not show that the pathway is active here.
Class: Metabolism > Carbohydrate metabolism

Reactions
* Propanoyl phosphate <=> Propanoyl-CoA. Propanoyl-CoA + Orthophosphate <=> Propanoyl phosphate + CoA (R00921, EC 2.3.1.222, 2.3.1.8). Catalysed by phosphate acetyltransferase: pta (H9L18_14190); phosphate propanoyltransferase: pduL (H9L18_05030), H9L18_05410; putative phosphotransacetylase: H9L18_11665.
* 2-Oxobutanoate <=> Propanoyl-CoA. 2-Oxobutanoate + CoA <=> Propanoyl-CoA + Formate (R06987, EC 2.3.1.54). Catalysed by formate C-acetyltransferase: pflB (H9L18_08645).
* Thiamin diphosphate + 2-Oxobutanoate => 2-(alpha-Hydroxypropyl)thiamine diphosphate. 2-Oxobutanoate + Thiamin diphosphate <=> 2-(alpha-Hydroxypropyl)thiamine diphosphate + CO2 (R10996, EC 1.2.4.4). Catalysed by 2-oxoisovalerate dehydrogenase E1 component subunit alpha: H9L18_06105; 2-oxoisovalerate dehydrogenase E1 component subunit beta: H9L18_06110.
* 2-(alpha-Hydroxypropyl)thiamine diphosphate + Enzyme N6-(lipoyl)lysine <=> Enzyme N6-(S-propyldihydrolipoyl)lysine + Thiamin diphosphate (R10997, EC 1.2.4.4). Catalysed by 2-oxoisovalerate dehydrogenase E1 component subunit alpha: H9L18_06105; 2-oxoisovalerate dehydrogenase E1 component subunit beta: H9L18_06110.
* Enzyme N6-(S-propyldihydrolipoyl)lysine => Enzyme N6-(dihydrolipoyl)lysine + Propanoyl-CoA. Propanoyl-CoA + Enzyme N6-(dihydrolipoyl)lysine <=> CoA + Enzyme N6-(S-propyldihydrolipoyl)lysine (R10998, EC 2.3.1.168). Catalysed by 2-oxoisovalerate dehydrogenase E2 component (dihydrolipoyl transacylase): H9L18_06115.
* Enzyme N6-(dihydrolipoyl)lysine => Enzyme N6-(lipoyl)lysine. Enzyme N6-(dihydrolipoyl)lysine + NAD+ <=> Enzyme N6-(lipoyl)lysine + NADH + H+ (R07618, EC 1.8.1.4). Catalysed by dihydrolipoyl dehydrogenase: lpdA (H9L18_04705), lpdA (H9L18_06100), lpdA (H9L18_10275).
* Propanoate <=> Propanoyl-CoA. Acetyl-CoA + Propanoate <=> Acetate + Propanoyl-CoA (R00928, EC 2.8.3.1). Catalysed by propionate CoA-transferase: H9L18_06305.
* Propanoate <=> Propanoyl phosphate. ATP + Propanoate <=> ADP + Propanoyl phosphate (R01353, EC 2.7.2.1, 2.7.2.15). Catalysed by acetate kinase: H9L18_02475, H9L18_05450; propionate kinase: H9L18_05065.
* Propenoyl-CoA => Propanoyl-CoA. Propanoyl-CoA + NADP+ <=> Propenoyl-CoA + NADPH + H+ (R00919, EC 1.3.1.-). Catalysed by acrylyl-CoA reductase (NADPH): H9L18_14250.
* Acetyl-CoA => Malonyl-CoA. ATP + Acetyl-CoA + HCO3- <=> ADP + Orthophosphate + Malonyl-CoA (R00742, EC 6.4.1.2). Catalysed by acetyl-CoA carboxylase, biotin carboxylase subunit: H9L18_09120; acetyl-CoA carboxylase carboxyl transferase subunit alpha: H9L18_09110; acetyl-CoA carboxylase carboxyl transferase subunit beta: H9L18_09115; acetyl-CoA carboxylase biotin carboxyl carrier protein: accB (H9L18_09130).
* 2-Hydroxybutanoic acid <=> 2-Oxobutanoate. 2-Hydroxybutanoic acid + NAD+ <=> 2-Oxobutanoate + NADH + H+ (R01000, EC 1.1.1.27). Catalysed by L-lactate dehydrogenase: H9L18_00225, H9L18_04950.
* Glycerone phosphate => Methylglyoxal. Glycerone phosphate <=> Methylglyoxal + Orthophosphate (R01016, EC 4.2.3.3). Catalysed by methylglyoxal synthase: H9L18_02215.
* Hydroxyacetone => Propane-1,2-diol. Propane-1,2-diol + NAD+ <=> Hydroxyacetone + NADH + H+ (R10717, EC 1.1.1.6). Catalysed by glycerol dehydrogenase: H9L18_13030.
* Propane-1,2-diol <=> (S)-Lactaldehyde. Propane-1,2-diol + NAD+ <=> (S)-Lactaldehyde + NADH + H+ (R02257, EC 1.1.1.77). Catalysed by lactaldehyde reductase: fucO (H9L18_11300).
* (S)-Lactaldehyde <=> Methylglyoxal. (S)-Lactaldehyde + NAD+ <=> Methylglyoxal + NADH + H+ (R10715, EC 1.1.1.6). Catalysed by glycerol dehydrogenase: H9L18_13030.
* Propane-1,2-diol => Propanal. Propane-1,2-diol <=> Propanal + H2O (R02376, EC 4.2.1.28). Catalysed by propanediol dehydratase large subunit: H9L18_04995, H9L18_05375; propanediol dehydratase medium subunit: H9L18_05000, H9L18_05380; propanediol dehydratase small subunit: H9L18_05005, H9L18_05385.
* Propanal => Propane-1-ol. Propane-1-ol + NAD+ <=> Propanal + NADH + H+ (R02377, EC 1.1.1.202). Catalysed by 1-propanol dehydrogenase: H9L18_05055, H9L18_05440.
* Propanal => Propanoyl-CoA. Propanal + NAD+ + CoA <=> Propanoyl-CoA + NADH + H+ (R09097, EC 1.2.1.87). Catalysed by propionaldehyde dehydrogenase: H9L18_05050, H9L18_05435.
* (S)-Lactate <=> Lactoyl-CoA. Lactoyl-CoA + Propanoate <=> (S)-Lactate + Propanoyl-CoA (R01449, EC 2.8.3.1). Catalysed by propionate CoA-transferase: H9L18_06305.

Compounds on the reference map, across all species
Acetyl-CoA; Oxaloacetate; Succinate; Thiamin diphosphate; Malonyl-CoA; Succinyl-CoA; beta-Alanine; Propanoyl-CoA; 2-Oxobutanoate; Glycerone phosphate; Propanoate; (S)-Lactate; 3-Oxopropanoate; (S)-Lactaldehyde; Propanal; Acrylic acid; Methylglyoxal; Propane-1,2-diol; (S)-Methylmalonyl-CoA; Propynoate; Lactoyl-CoA; Propenoyl-CoA; 3-Hydroxypropanoate; (R)-Methylmalonyl-CoA; Methylmalonate; 2-Methylcitrate; beta-Alanyl-CoA; Propanoyl phosphate; (Z)-But-2-ene-1,2,3-tricarboxylate; (2S,3R)-3-Hydroxybutane-1,2,3-tricarboxylate; Hydroxyacetone; 3-Hydroxypropionyl-CoA; Propane-1-ol; Propionyladenylate; 2-Hydroxybutanoic acid; 3-Oxopropionyl-CoA; (S)-Methylmalonate semialdehyde; Enzyme N6-(lipoyl)lysine; Enzyme N6-(dihydrolipoyl)lysine; 2-(alpha-Hydroxypropyl)thiamine diphosphate; Enzyme N6-(S-propyldihydrolipoyl)lysine; 2-Methyl-trans-aconitate

Related pathways
* Glycolysis / Gluconeogenesis; Citrate cycle (TCA cycle); Glycine, serine and threonine metabolism; Cysteine and methionine metabolism; Valine, leucine and isoleucine degradation; beta-Alanine metabolism; Pyruvate metabolism; Pantothenate and CoA biosynthesis
